# Nicotinate and nicotinamide metabolism - Francisella sp. MA067296
KEGG pathway frm00760
Organism: Francisella sp. MA067296 (Prokaryotes > Bacteria > other Gammaproteobacteria > Francisella)
The steps and any description are KEGG's general ones. This genome's genes are matched to them by orthology.
Class: Metabolism > Metabolism of cofactors and vitamins

[NAD biosynthesis, aspartate => quinolinate => NAD (module M00115, partly present)]
Step 1: L-Aspartate => Iminoaspartate. L-Aspartate + Oxygen <=> Iminoaspartate + Hydrogen peroxide (R00481, EC 1.4.3.16). Catalysed by L-aspartate oxidase: BBG19_0939.
Step 2: Iminoaspartate => Quinolinate. Quinolinate + 2 H2O + Orthophosphate <=> Iminoaspartate + Glycerone phosphate (R04292, EC 2.5.1.72). Catalysed by quinolinate synthase: BBG19_0941.
Step 3: Quinolinate => Nicotinate D-ribonucleotide. Nicotinate D-ribonucleotide + Diphosphate + CO2 <=> Quinolinate + 5-Phospho-alpha-D-ribose 1-diphosphate (R03348, EC 2.4.2.19). Catalysed by nicotinate-nucleotide pyrophosphorylase (carboxylating): BBG19_0940.
Step 4: Nicotinate D-ribonucleotide <=> Deamino-NAD+. ATP + Nicotinate D-ribonucleotide <=> Diphosphate + Deamino-NAD+ (R03005, EC 2.7.7.1). Catalysed by bifunctional NMN adenylyltransferase/nudix hydrolase: BBG19_1315.
Step 5: Deamino-NAD+ => NAD+. ATP + Deamino-NAD+ + Ammonia <=> AMP + Diphosphate + NAD+ (R00189, EC 6.3.1.5). Catalysed by NAD+ synthase: BBG19_0540.

[Further reactions]
Succinate semialdehyde => Succinate. Succinate semialdehyde + NAD+ + H2O <=> Succinate + NADH + H+ (R00713, EC 1.2.1.16). Catalysed by succinate-semialdehyde dehydrogenase / glutarate-semialdehyde dehydrogenase: BBG19_0095.
Succinate semialdehyde => Succinate. Succinate semialdehyde + NADP+ + H2O <=> Succinate + NADPH + H+ (R00714, EC 1.2.1.16, 1.2.1.79). Catalysed by succinate-semialdehyde dehydrogenase / glutarate-semialdehyde dehydrogenase: BBG19_0095.
Nicotinate D-ribonucleoside <=> Nicotinate. Nicotinate D-ribonucleoside + Orthophosphate <=> Nicotinate + alpha-D-Ribose 1-phosphate + H+ (R02295, EC 2.4.2.1). Catalysed by purine-nucleoside phosphorylase: BBG19_1162.
Nicotinamide D-ribonucleotide <=> NAD+. ATP + Nicotinamide D-ribonucleotide <=> Diphosphate + NAD+ (R00137, EC 2.7.7.1). Catalysed by bifunctional NMN adenylyltransferase/nudix hydrolase: BBG19_1315.
NAD+ => NADP+. ATP + NAD+ <=> ADP + NADP+ (R00104, EC 2.7.1.23). Catalysed by NAD+ kinase: BBG19_0398.
NAD+ <=> NADP+. NADPH + NAD+ <=> NADP+ + NADH (R00112, EC 1.6.1.1). Catalysed by NAD(P) transhydrogenase: BBG19_1015.
Nicotinamide D-ribonucleotide <=> Nicotinamide. Nicotinamide D-ribonucleotide + Diphosphate <=> Nicotinamide + 5-Phospho-alpha-D-ribose 1-diphosphate (R01271, EC 2.4.2.12). Catalysed by nicotinamide phosphoribosyltransferase: BBG19_0337.
Nicotinamide-beta-riboside <=> Nicotinamide. Nicotinamide-beta-riboside + Orthophosphate <=> Nicotinamide + alpha-D-Ribose 1-phosphate (R02294, EC 2.4.2.1). Catalysed by purine-nucleoside phosphorylase: BBG19_1162.
